# Riboflavin metabolism - Streptomyces longhuiensis
KEGG pathway slon00740
Organism: Streptomyces longhuiensis (Prokaryotes > Bacteria > Actinomycetota > Streptomyces)
Genes are placed on KEGG's reference pathway by orthology. The organism may not use every step.
Class: Metabolism > Metabolism of cofactors and vitamins

## Riboflavin biosynthesis, plants and bacteria, GTP => riboflavin/FMN/FAD (module M00125, partly present)
1. GTP => 2,5-Diamino-6-(5-phospho-D-ribosylamino)pyrimidin-4(3H)-one. GTP + 4 H2O <=> Formate + 2,5-Diamino-6-(5-phospho-D-ribosylamino)pyrimidin-4(3H)-one + 2 Orthophosphate (R00425, EC 3.5.4.25). Catalysed by 3,4-dihydroxy 2-butanone 4-phosphate synthase / GTP cyclohydrolase II: LGI35_10395.
2. 2,5-Diamino-6-(5-phospho-D-ribosylamino)pyrimidin-4(3H)-one => 5-Amino-6-(5'-phosphoribosylamino)uracil. Reaction R03459. No gene is listed for this step.
3. 5-Amino-6-(5'-phosphoribosylamino)uracil => 5-Amino-6-(5'-phospho-D-ribitylamino)uracil. Reaction R03458. No gene is listed for this step.
4. 5-Amino-6-(5'-phospho-D-ribitylamino)uracil => 5-Amino-6-(1-D-ribitylamino)uracil. Reaction R07280. No gene is listed for this step.
5. New starting compound: D-Ribulose 5-phosphate => L-3,4-Dihydroxybutan-2-one 4-phosphate. D-Ribulose 5-phosphate <=> L-3,4-Dihydroxybutan-2-one 4-phosphate + Formate (R07281, EC 4.1.99.12). Catalysed by 3,4-dihydroxy 2-butanone 4-phosphate synthase / GTP cyclohydrolase II: LGI35_10395.
6. 5-Amino-6-(1-D-ribitylamino)uracil + L-3,4-Dihydroxybutan-2-one 4-phosphate => 6,7-Dimethyl-8-(D-ribityl)lumazine. 5-Amino-6-(1-D-ribitylamino)uracil + L-3,4-Dihydroxybutan-2-one 4-phosphate <=> 6,7-Dimethyl-8-(D-ribityl)lumazine + 2 H2O + Orthophosphate (R04457, EC 2.5.1.78). Catalysed by 6,7-dimethyl-8-ribityllumazine synthase: ribH (LGI35_10390).
7. 6,7-Dimethyl-8-(D-ribityl)lumazine => Riboflavin. 2 6,7-Dimethyl-8-(D-ribityl)lumazine <=> Riboflavin + 5-Amino-6-(1-D-ribitylamino)uracil (R00066, EC 2.5.1.9). Catalysed by riboflavin synthase: LGI35_10405.
8. Riboflavin => FMN. ATP + Riboflavin <=> ADP + FMN (R00549, EC 2.7.1.26). Catalysed by riboflavin kinase / FMN adenylyltransferase: LGI35_31170.
9. FMN => FAD. ATP + FMN <=> Diphosphate + FAD (R00161, EC 2.7.7.2). Catalysed by riboflavin kinase / FMN adenylyltransferase: LGI35_31170.

## Further reactions
- Dimethylallyl phosphate + Reduced FMN => Prenylated FMNH2. Dimethylallyl phosphate + Reduced FMN <=> Prenylated FMNH2 + Orthophosphate (R11225, EC 2.5.1.129). Catalysed by flavin prenyltransferase: LGI35_04475, LGI35_25715, LGI35_40665.
- FMN => Reduced FMN. Reduced FMN + NADP+ <=> FMN + NADPH + H+ (R05706, EC 1.5.1.38). Catalysed by FMN reductase: LGI35_25620, ssuE (LGI35_38880).

## Compounds on the reference map, across all species
FAD; GTP; FMN; D-Ribulose 5-phosphate; Dimethylallyl diphosphate; Riboflavin; Ribitol; Reduced riboflavin; 5-Amino-6-(5'-phosphoribosylamino)uracil; 2,5-Diamino-6-(5-phospho-D-ribosylamino)pyrimidin-4(3H)-one; FADH2; Prenol; Lumichrome; Reduced FMN; Dimethylbenzimidazole; 6,7-Dimethyl-8-(D-ribityl)lumazine; 5-Amino-6-(5'-phospho-D-ribitylamino)uracil; 5-Amino-6-(1-D-ribitylamino)uracil; 7-Hydroxy-6-methyl-8-ribityllumazine; L-3,4-Dihydroxybutan-2-one 4-phosphate; 2-Amino-5-formylamino-6-(5-phospho-D-ribosylamino)pyrimidin-4(3H)-one; 2,5-Diamino-6-(5-phospho-D-ribitylamino)pyrimidin-4(3H)-one; Dimethylallyl phosphate; Prenylated FMNH2

## Related pathways
- Pentose phosphate pathway; Pentose and glucuronate interconversions; Purine metabolism; Porphyrin metabolism; Terpenoid backbone biosynthesis
